Lipoprotein biosynthesis (signal peptide cleavage) in Paracoccus shanxieyensis

Class: Protein modification. Proteins placed by automatic annotation (unreviewed entries).

Other members. Genes: lspA (GL284_17720, A0A6L6IZY3), lspA (GL284_19820, A0A6L6J181), lspA (GL284_13715, A0A6L6J3L0)
